A KEGG organism pathway
Organism: Francisella philomiragia GA01-2794 (Prokaryotes > Bacteria > other Gammaproteobacteria > Francisella)
Derived from the reference map by orthology, which does not show that the pathway is active here.

Reactions
L-Tyrosine <=> 3-(4-Hydroxyphenyl)pyruvate. L-Tyrosine + 2-Oxoglutarate <=> 3-(4-Hydroxyphenyl)pyruvate + L-Glutamate (R00734, EC 2.6.1.1, 2.6.1.9). Catalysed by aspartate aminotransferase: LA55_2025, LA55_406, LA55_1205; histidinol-phosphate aminotransferase: hisC (LA55_1302).
Succinate semialdehyde => Succinate. Succinate semialdehyde + NAD+ + H2O <=> Succinate + NADH + H+ (R00713, EC 1.2.1.16). Catalysed by succinate-semialdehyde dehydrogenase / glutarate-semialdehyde dehydrogenase: LA55_100.
Succinate semialdehyde => Succinate. Succinate semialdehyde + NADP+ + H2O <=> Succinate + NADPH + H+ (R00714, EC 1.2.1.16, 1.2.1.79). Catalysed by succinate-semialdehyde dehydrogenase / glutarate-semialdehyde dehydrogenase: LA55_100.
3,4-Dihydroxyphenylethyleneglycol <=> 3,4-Dihydroxymandelaldehyde. 3,4-Dihydroxyphenylethyleneglycol + NAD+ <=> 3,4-Dihydroxymandelaldehyde + NADH + H+ (R04880, EC 1.1.1.1). Catalysed by S-(hydroxymethyl)glutathione dehydrogenase / alcohol dehydrogenase: LA55_405.

The pathway described above: Tyrosine metabolism - Francisella philomiragia GA01-2794
KEGG pathway fpz00350
Class: Metabolism > Amino acid metabolism
